Organism: Methylorubrum salsuginis. Proteins placed by automatic annotation (unreviewed entries).

Member: glycerol-3-phosphate dehydrogenase [NAD(P)(+)] (EC 1.1.1.94); glycerol-3-phosphate dehydrogenase (NAD(+)) (EC 1.1.1.8). Genes: gpsA (SAMN04488125_104247, A0A1I4CL57)
  sn-glycerol 3-phosphate + NAD(+) = dihydroxyacetone phosphate + NADH + H(+) [RHEA:11092]
  sn-glycerol 3-phosphate + NADP(+) = dihydroxyacetone phosphate + NADPH + H(+) [RHEA:11096]

Pathway: glycerophospholipid metabolism (membrane lipid metabolism) in Methylorubrum salsuginis.
